FMN biosynthesis in Marine Group I thaumarchaeote SCGC AAA799-E16

Class: Cofactor biosynthesis. Proteins placed by automatic annotation (unreviewed entries).

Sub-pathway: FMN from riboflavin (CTP route)
Step 1 of 1: CTP-dependent riboflavin kinase (EC 2.7.1.161). Genes: ribK (AAA799E16_01100, A0A081S5F7)
  riboflavin + CTP = CDP + FMN + H(+) [RHEA:25021]
